A KEGG organism pathway
Organism: Ctenopharyngodon idella (grass carp) (Eukaryotes > Animals > Fishes > Cypriniformes)
Genes are placed on KEGG's reference pathway by orthology. The organism may not use every step.

[Interactions and regulation (reference wiring, genes placed by orthology)]
aff4 binds cdk9, ccnt2b and ell group (ell, 127499334 [ELL], 127503570 [ELL], 127524904 [ELL]).
cdk9 phosphorylates nelfa/nelfb/nelfcd and supt4h1/supt5h.

[Genes]
furina (127515609): furin (paired basic amino acid cleaving enzyme) a [K01349; EC 3.4.21.75]
cdk9 (127503746): cyclin-dependent kinase 9 [K02211; EC 2.7.11.22, 2.7.11.23]
ppiaa (127517625): peptidyl-prolyl cis-trans isomerase A [K03767; EC 5.2.1.8]
ppiab (127520062): peptidylprolyl isomerase Ab (cyclophilin A) [K03767; EC 5.2.1.8]
127496892: C-C chemokine receptor type 2-like [K04180]
cxcr4a (127514750): C-X-C chemokine receptor type 4 [K04189]
cxcr4b (127518441): C-X-C chemokine receptor type 4 [K04189]
crebbpb (127507819): LOW QUALITY PROTEIN: CREB binding protein b [K04498; EC 2.3.1.48]
ep300b (127509763): histone acetyltransferase p300 isoform X1 [K04498; EC 2.3.1.48]
crebbpa (127520672): CREB-binding protein isoform X1 [K04498; EC 2.3.1.48]
ep300a (127524081): histone acetyltransferase p300 isoform X1 [K04498; EC 2.3.1.48]
cd4-1 (127496790): T-cell surface glycoprotein CD4 [K06454]
ran (127494359): GTP-binding nuclear protein Ran [K07936]
pin1 (127518351): peptidyl-prolyl cis-trans isomerase NIMA-interacting 1 [K09578; EC 5.2.1.8]
map1sb (127498915): microtubule-associated protein 1S isoform X1 [K10429]
map1ab (127506614): microtubule-associated protein 1B isoform X1 [K10429]
map1b (127512217): microtubule-associated protein 1B [K10429]
map1aa (127516374): microtubule-associated protein 1A isoform X1 [K10429]
map1sa (127521969): microtubule-associated protein 1B [K10429]
smarcb1b (127503468): SWI\/SNF-related matrix-associated actin-dependent regulator of chromatin subfamily B member 1b isoform X1 [K11648]
smarcb1a (127517702): SWI\/SNF-related matrix-associated actin-dependent regulator of chromatin subfamily B member 1-A isoform X1 [K11648]
ranbp2 (127519025): RANBP2-like and GRIP domain-containing protein 5/6 isoform X1 [K12172; EC 2.3.2.-]
tsg101a (127506700): tumor susceptibility 101a [K12183]
tsg101b (127516357): tumor susceptibility gene 101 protein [K12183]
chmp4ba (127513868): charged multivesicular body protein 4b [K12194]
chmp4bb (127517622): charged multivesicular body protein 4c [K12194]
chmp6a (127508205): charged multivesicular body protein 6 [K12195]
chmp6b (127524209): charged multivesicular body protein 6 [K12195]
vps4b (127497259): vacuolar protein sorting-associated protein 4B isoform X1 [K12196]
vps4a (127507096): vacuolar protein sorting-associated protein 4A [K12196]
127520838: vacuolar protein sorting-associated protein 4B-like [K12196]
pdcd6ip (127500592): programmed cell death 6-interacting protein isoform X1 [K12200]
nup153 (127501414): nuclear pore complex protein Nup153 [K14296]
cpsf6 (127511022): cleavage and polyadenylation specificity factor subunit 6/7 [K14398]
127496156: interferon-induced GTP-binding protein Mx-like isoform X1 [K14754]
mxh (127506666): interferon-induced GTP-binding protein Mx3 [K14754]
127510914: interferon-induced GTP-binding protein MxB-like [K14754]
supt4h1 (127513119): transcription elongation factor SPT4 [K15171]
supt5h (127495266): transcription elongation factor SPT5 [K15172]
nelfa (127516244): negative elongation factor A [K15179]
nelfb (127513042): negative elongation factor B [K15180]
nelfcd (127513967): negative elongation factor C/D [K15181]
127499334: RNA polymerase II elongation factor ELL2 [K15183]
127503570: RNA polymerase II elongation factor ELL2-like [K15183]
ell (127520820): RNA polymerase II elongation factor ELL [K15183]
127524904: RNA polymerase II elongation factor ELL2-like [K15183]
aff4 (127503960): AF4/FMR2 family member 4 [K15185]
ccnt2b (127520602): cyclin-T2b isoform X1 [K15188]
samhd1a (127505134): deoxynucleoside triphosphate triphosphohydrolase SAMHD1 isoform X1 [K22544; EC 3.1.5.-]
127508051: deoxynucleoside triphosphate triphosphohydrolase SAMHD1-like isoform X1 [K22544; EC 3.1.5.-]
127508284: deoxynucleoside triphosphate triphosphohydrolase SAMHD1-like [K22544; EC 3.1.5.-]
127512120: deoxynucleoside triphosphate triphosphohydrolase SAMHD1-like [K22544; EC 3.1.5.-]
psip1a (127514185): PC4 and SFRS1-interacting protein [K25057]
serinc5 (127513000): serine incorporator 5 [K25655]
serinc3 (127522897): serine incorporator 3 [K25661]
fez1 (127520076): fasciculation and elongation protein zeta-1 [K25663]
mdfic (127511020): MyoD family inhibitor domain-containing protein [K27688]

Name of this pathway: Viral life cycle - HIV-1 - Ctenopharyngodon idella (grass carp)
KEGG pathway cide03250
Class: Genetic Information Processing > Information processing in viruses
